Organism: Rugamonas rubra. Proteins placed by automatic annotation (unreviewed entries).

Sub-pathway: D-glyceraldehyde 3-phosphate and glycerone phosphate from D-glucose
Step 2 of 4: glucose-6-phosphate isomerase (EC 5.3.1.9). Genes: pgi (SAMN02982985_00948, A0A1I4JDL1)
  alpha-D-glucose 6-phosphate = beta-D-fructose 6-phosphate [RHEA:11816]
Step 3 of 4: diphosphate--fructose-6-phosphate 1-phosphotransferase (EC 2.7.1.90). Genes: pfp (SAMN02982985_00019, A0A1I4HHL3)
  beta-D-fructose 6-phosphate + diphosphate = beta-D-fructose 1,6-bisphosphate + phosphate + H(+) [RHEA:13613]
Step 4 of 4: fructose-bisphosphate aldolase (EC 4.1.2.13). Genes: SAMN02982985_00047 (A0A1I4HKQ3)
  beta-D-fructose 1,6-bisphosphate = D-glyceraldehyde 3-phosphate + dihydroxyacetone phosphate [RHEA:14729]

Sub-pathway: D-glyceraldehyde 3-phosphate from glycerone phosphate
Step 1 of 1: triose-phosphate isomerase (EC 5.3.1.1). Genes: tpiA (SAMN02982985_04093, A0A1I4QX14)
  D-glyceraldehyde 3-phosphate = dihydroxyacetone phosphate [RHEA:18585]

Sub-pathway: pyruvate from D-glyceraldehyde 3-phosphate
Step 2 of 5: phosphoglycerate kinase (EC 2.7.2.3). Genes: pgk (SAMN02982985_00045, A0A1I4HJ28)
  (2R)-3-phosphoglycerate + ATP = (2R)-3-phospho-glyceroyl phosphate + ADP [RHEA:14801]
Step 3 of 5: phosphoglycerate mutase (2,3-diphosphoglycerate-dependent) (EC 5.4.2.11); phosphoglycerate mutase (2,3-diphosphoglycerate-independent) (EC 5.4.2.12). Genes: gpmA (SAMN02982985_01328, A0A1I4K7C7)
  (2R)-2-phosphoglycerate = (2R)-3-phosphoglycerate [RHEA:15901]
Step 4 of 5: phosphopyruvate hydratase (EC 4.2.1.11). Genes: eno (SAMN02982985_02393, A0A1I4MHS8)
  (2R)-2-phosphoglycerate = phosphoenolpyruvate + H2O [RHEA:10164]
Step 5 of 5: pyruvate kinase (EC 2.7.1.40). Genes: SAMN02982985_00046 (A0A1I4HKI6), SAMN02982985_03401 (A0A1I4PH15)
  pyruvate + ATP = phosphoenolpyruvate + ADP + H(+) [RHEA:18157]

Pathway: glycolysis (carbohydrate degradation) in Rugamonas rubra.
